Oxidative Phosphorylation in Pseudomonas marincola JCM 14761
Subsystem of EMBL GEMs Pseudomonas marincola JCM 14761, a genome-scale metabolic model of Pseudomonas marincola JCM 14761. It holds 29 reactions and 70 genes.
The model file names no subsystems; reactions are grouped by the subsystem or pathway that their identifiers have in BiGG, VMH, KEGG or MetaCyc, so a group may be only a fragment of its pathway.

1. ATP synthase (four protons for one ATP) (periplasm) (ATPS4rpp), EC 3.6.3.14
   ADP [cytosol] + Phosphate [cytosol] + 4 H+ [periplasm] → ATP [cytosol] + 3 H+ [cytosol] + H2O [cytosol]
   Genes: WP_003097235.1 and WP_069900035.1 and WP_069900036.1 and WP_069900037.1 and WP_069900038.1 and WP_069900039.1 and WP_090512500.1 and WP_090512503.1

2. Calcium transport via ABC system (CA2abc), EC 3.6.3.8
   ATP [cytosol] + H2O [cytosol] + Calcium [extracellular space] → ADP [cytosol] + Calcium [cytosol] + H+ [cytosol] + Phosphate [cytosol]
   Genes: WP_090512488.1

3. Cytochrome oxidase bd (ubiquinol-8: 2 protons) (periplasm) (CYTBDpp)
   2 H+ [cytosol] + 0.5 O2 [cytosol] + Ubiquinol-8 [cytosol] → H2O [cytosol] + Ubiquinone-8 [cytosol] + 2 H+ [periplasm]
   Genes: WP_069902553.1 and WP_090515743.1

4. Cytochrome oxidase bo3 (ubiquinol-8: 2.5 protons) (CYTBO3)
   2.5 H+ [cytosol] + 0.5 O2 [cytosol] + Ubiquinol-8 [cytosol] → H2O [cytosol] + Ubiquinone-8 [cytosol] + 2.5 H+ [extracellular space]
   Genes: WP_069900713.1 and WP_069900714.1 and WP_090514541.1 and WP_090514544.1

5. Cytochrome oxidase bo3 (ubiquinol-8: 4 protons) (periplasm) (CYTBO3_4pp)
   4 H+ [cytosol] + 0.5 O2 [cytosol] + Ubiquinol-8 [cytosol] → H2O [cytosol] + Ubiquinone-8 [cytosol] + 4 H+ [periplasm]
   Genes: WP_069900713.1 and WP_069900714.1 and WP_090514541.1 and WP_090514544.1

6. Formate dehydrogenase (quinone-8: 2 protons) (FDH2), EC 1.2.2.1
   Formate [cytosol] + 3 H+ [cytosol] + Ubiquinone-8 [cytosol] → CO2 [cytosol] + Ubiquinol-8 [cytosol] + 2 H+ [extracellular space]
   Genes: WP_090508752.1

7. Glucose dehydrogenase (ubiquinone-8 as acceptor) (periplasm) (GLCDpp)
   Ubiquinone-8 [cytosol] + D-Glucose [periplasm] + H2O [periplasm] → Ubiquinol-8 [cytosol] + D-Gluconate [periplasm] + H+ [periplasm]
   Genes: WP_069898926.1 or WP_090509258.1

8. L-Lactate dehydrogenase (ubiquinone) (L_LACD2), EC 1.1.2.3
   L-Lactate + Ubiquinone-8 → Pyruvate + Ubiquinol-8  (cytosol)
   Genes: WP_090513111.1

9. NADH dehydrogenase (ubiquinone-8 & 3 protons) (periplasm) (NADH16pp), EC 1.6.5.3
   4 H+ [cytosol] + NADH [cytosol] + Ubiquinone-8 [cytosol] → NAD+ [cytosol] + Ubiquinol-8 [cytosol] + 3 H+ [periplasm]
   Genes: WP_069900249.1 and WP_069900250.1 and WP_069900252.1 and WP_069900253.1 and WP_069900254.1 and WP_069900257.1 and WP_069900258.1 and WP_069900260.1 and WP_069900261.1 and WP_090512018.1 and WP_090512020.1 and WP_090512023.1 and WP_090512025.1

10. NADH dehydrogenase (ubiquinone-8 ) (NADH5)
   H+ + NADH + Ubiquinone-8 → NAD+ + Ubiquinol-8  (cytosol)
   Genes: WP_090509559.1 or WP_090512074.1

11. NADPH Quinone Reductase (Ubiquinone-8) (NADPHQR2)
   H+ + NADPH + Ubiquinone-8 → NADP+ + Ubiquinol-8  (cytosol)
   Genes: WP_069900077.1 or WP_090509294.1

12. NAD transhydrogenase (NADTRHD), EC 1.6.1.3
   NAD+ + NADPH → NADH + NADP+  (cytosol)
   Genes: WP_069898813.1 or (WP_069900819.1 and WP_090512675.1) or (WP_069900821.1 and WP_090512675.1)

13. Nitrate reductase (Ubiquinol-8) (NO3R1)
   2 H+ [cytosol] + Nitrate [cytosol] + Ubiquinol-8 [cytosol] → H2O [cytosol] + Nitrite [cytosol] + Ubiquinone-8 [cytosol] + 2 H+ [extracellular space]
   Genes: WP_069899249.1 and WP_090508700.1 and WP_090508701.1 and WP_090508702.1

14. Nitrite Reductase (NADH) (NTRIR2x), EC 1.7.1.4
   5 H+ + 3 NADH + Nitrite → 2 H2O + 3 NAD+ + Ammonium  (cytosol)
   Genes: (WP_090511345.1 and WP_090511347.1) or (WP_090512236.1 and WP_090512239.1)

15. Nitrate reductase (Ubiquinol-8) (periplasm) (NO3R1pp)
   2 H+ [cytosol] + Nitrate [cytosol] + Ubiquinol-8 [cytosol] → H2O [cytosol] + Nitrite [cytosol] + Ubiquinone-8 [cytosol] + 2 H+ [periplasm]
   Genes: WP_069899249.1 and WP_090508700.1 and WP_090508701.1 and WP_090508702.1

16. Succinate dehydrogenase (irreversible) (SUCDi)
   Ubiquinone-8 + Succinate → Fumarate + Ubiquinol-8  (cytosol)
   Genes: WP_069900198.1 and WP_069900199.1 and WP_069900200.1 and WP_069900382.1

17. NAD(P) transhydrogenase (THD2), EC 1.6.1.1
   NADH [cytosol] + NADP+ [cytosol] + 2 H+ [extracellular space] → 2 H+ [cytosol] + NAD+ [cytosol] + NADPH [cytosol]
   Genes: WP_069900819.1 and WP_090512675.1

18. NAD(P) transhydrogenase (periplasm) (THD2pp), EC 1.6.1.1
   NADH [cytosol] + NADP+ [cytosol] + 2 H+ [periplasm] → 2 H+ [cytosol] + NAD+ [cytosol] + NADPH [cytosol]
   Genes: WP_069900819.1 and WP_090512675.1

19. Thioredoxin reductase (NADPH) (TRDR), EC 1.8.1.9
   H+ + NADPH + Oxidized thioredoxin → NADP+ + Reduced thioredoxin  (cytosol)
   Genes: WP_069898342.1 or WP_069901990.1 or WP_090510712.1 or WP_090511998.1 or WP_090515160.1 or (WP_069898457.1 and WP_090511998.1) or (WP_069901990.1 and WP_090511998.1)

20. CYO1b
   0.5 O2 + 2 Ferrocytochrome c C42H53FeN8O6S2 → H2O + 2 Ferricytochrome c  (cytosol)
   Genes: (WP_069899835.1 and WP_069899836.1 and WP_069899837.1 and WP_090511281.1) or (WP_069902359.1 and WP_069902360.1 and WP_075723414.1 and WP_090515625.1)

21. CYO1 KT (CYO1_KT)
   2 H+ [cytosol] + Ubiquinol-8 [cytosol] + 2 Ferricytochrome c [cytosol] → Ubiquinone-8 [cytosol] + 2 H+ [periplasm] + 2 Ferrocytochrome c C42H53FeN8O6S2 [cytosol]
   Genes: WP_069897887.1 and WP_069897888.1 and WP_090513095.1

22. L-Lactate dehydrogenase (menaquinone) (L_LACD3), EC 1.1.2.3
   L-Lactate + Menaquinone 8 → Menaquinol 8 + Pyruvate  (cytosol)
   Genes: WP_090513111.1

23. Nitrate reductase (Menaquinol-8) (NO3R2)
   2 H+ [cytosol] + Menaquinol 8 [cytosol] + Nitrate [cytosol] → H2O [cytosol] + Menaquinone 8 [cytosol] + Nitrite [cytosol] + 2 H+ [extracellular space]
   Genes: WP_069899249.1 and WP_090508700.1 and WP_090508701.1 and WP_090508702.1

24. NADH dehydrogenase (menaquinone-8 & 0 protons) (NADH10)
   H+ + Menaquinone 8 + NADH → Menaquinol 8 + NAD+  (cytosol)
   Genes: WP_090512074.1 or WP_090513223.1

25. Nitrate reductase (Menaquinol-8) (periplasm) (NO3R2pp)
   2 H+ [cytosol] + Menaquinol 8 [cytosol] + Nitrate [cytosol] → H2O [cytosol] + Menaquinone 8 [cytosol] + Nitrite [cytosol] + 2 H+ [periplasm]
   Genes: WP_069899249.1 and WP_090508700.1 and WP_090508701.1 and WP_090508702.1

26. NADPH Quinone Reductase (Menaquinone-8) (NADPHQR3)
   H+ + Menaquinone 8 + NADPH → Menaquinol 8 + NADP+  (cytosol)
   Genes: WP_090509294.1 or WP_090513223.1

27. NADH dehydrogenase (demethylmenaquinone-8 & 0 protons) (NADH9)
   2-Demethylmenaquinone 8 + H+ + NADH → 2-Demethylmenaquinol 8 + NAD+  (cytosol)
   Genes: WP_090512074.1

28. Trimethylamine N-oxide reductase (demethylmenaquinol 8) (TMAOR2e)
   2-Demethylmenaquinol 8 [cytosol] + H+ [extracellular space] + Trimethylamine N-oxide [extracellular space] → 2-Demethylmenaquinone 8 [cytosol] + H2O [extracellular space] + Trimethylamine [extracellular space]

29. NADPH Quinone Reductase (2-Demethylmenaquinone-8) (NADPHQR4)
   2-Demethylmenaquinone 8 + H+ + NADPH → 2-Demethylmenaquinol 8 + NADP+  (cytosol)
   Genes: WP_090509294.1

Genes: WP_003097235.1, WP_069900035.1, WP_069900036.1, WP_069900037.1, WP_069900038.1, WP_069900039.1, WP_090512500.1, WP_090512503.1, WP_090512488.1, WP_069899835.1, WP_069899836.1, WP_069899837.1, WP_090511281.1, WP_069902359.1, WP_069902360.1, WP_075723414.1, WP_090515625.1, WP_069897887.1, WP_069897888.1, WP_090513095.1, WP_069902553.1, WP_090515743.1, WP_069900713.1, WP_069900714.1, WP_090514541.1, WP_090514544.1, WP_090508752.1, WP_069898926.1, WP_090509258.1, WP_090513111.1, WP_090512074.1, WP_090513223.1, WP_069900249.1, WP_069900250.1, WP_069900252.1, WP_069900253.1, WP_069900254.1, WP_069900257.1, WP_069900258.1, WP_069900260.1, WP_069900261.1, WP_090512018.1, WP_090512020.1, WP_090512023.1, WP_090512025.1, WP_090509559.1, WP_069900077.1, WP_090509294.1, WP_069898813.1, WP_069900819.1, WP_090512675.1, WP_069900821.1, WP_069899249.1, WP_090508700.1, WP_090508701.1, WP_090508702.1, WP_090511345.1, WP_090511347.1, WP_090512236.1, WP_090512239.1, WP_069900198.1, WP_069900199.1, WP_069900200.1, WP_069900382.1, WP_069898342.1, WP_069901990.1, WP_090510712.1, WP_090511998.1, WP_090515160.1, WP_069898457.1